Organism: Brassica napus
Source: MapMan bin assignment (PLAZA 5.0)

Genes assigned to this bin (2):
- C09p09450
- A09p08370

MapMan bin: Cell cycle organisation > cell cycle control > cyclin-dependent regulation > cyclin-dependent protein kinase complex > catalytic component CDKE
Identifier: 13.1.1.2.5
Parent bin: Cell cycle organisation > cell cycle control > cyclin-dependent regulation > cyclin-dependent protein kinase complex
